Phenazine biosynthesis - Bradyrhizobium guangdongense
KEGG pathway bgq00405
Organism: Bradyrhizobium guangdongense (Prokaryotes > Bacteria > Alphaproteobacteria > Bradyrhizobium)
Projected from a reference pathway through KEGG orthologs, so not all of it need apply to this organism.
Class: Metabolism > Biosynthesis of other secondary metabolites

Reactions:
- (5S,6S)-6-Amino-5-hydroxycyclohexa-1,3-diene-1-carboxylate <=> (1R,6S)-6-Amino-5-oxocyclohex-2-ene-1-carboxylate (R09707, EC 5.3.3.17). Catalysed by trans-2,3-dihydro-3-hydroxyanthranilate isomerase: X265_15425.
- 5-Methylphenazine-1-carboxylate => Pyocyanine. 5-Methylphenazine-1-carboxylate + NADH + Oxygen <=> Pyocyanine + NAD+ + CO2 + H2O (R11346, EC 1.14.13.218). Catalysed by 5-methylphenazine-1-carboxylate 1-monooxygenase: X265_12385, X265_28550.
- Phenazine-1-carboxylate => 1-Hydroxyphenazine. Phenazine-1-carboxylate + NADH + Oxygen + H+ <=> 1-Hydroxyphenazine + NAD+ + CO2 + H2O (R11578, EC 1.14.13.218). Catalysed by 5-methylphenazine-1-carboxylate 1-monooxygenase: X265_12385, X265_28550.
